# Cytoskeleton organisation > microtubular network > microtubule dynamics > microtubule (MT) plus-end-tracking

Organism: Avicennia marina
Source: MapMan bin assignment (PLAZA 5.0)

Cytoskeleton organisation > microtubular network > microtubule dynamics > microtubule (MT) plus-end-tracking > MT plus-end-tracking protein (EB1) (3):
MSTRG.23031, MSTRG.23716, MSTRG.2851

Cytoskeleton organisation > microtubular network > microtubule dynamics > microtubule (MT) plus-end-tracking > MT plus-end-tracking protein (GPT) (2):
MSTRG.26726, MSTRG.10296

Cytoskeleton organisation > microtubular network > microtubule dynamics > microtubule (MT) plus-end-tracking > MT plus-end-tracking protein (SPR1) (7):
- MSTRG.1847
- MSTRG.11334
- MSTRG.7739
- MSTRG.762
- MSTRG.13857
- MSTRG.4487
- MSTRG.13452

Identifier: 20.1.5.1
Parent bin: Cytoskeleton organisation > microtubular network > microtubule dynamics
Child terms with annotated genes: Cytoskeleton organisation > microtubular network > microtubule dynamics > microtubule (MT) plus-end-tracking > MT plus-end-tracking protein (EB1) (3); Cytoskeleton organisation > microtubular network > microtubule dynamics > microtubule (MT) plus-end-tracking > MT plus-end-tracking protein (GPT) (2); Cytoskeleton organisation > microtubular network > microtubule dynamics > microtubule (MT) plus-end-tracking > MT plus-end-tracking protein (SPR1) (7)
